MapMan bin: 10 > 11 > 1 > 7 > 2
Species: Solanum tuberosum
Database: MapMan bin assignment (Mercator4 v7, UniTato)
Identifier: 10.11.1.7.2
Parent bin: Phytohormone action > signalling peptides > NCRP (non-cysteine-rich-peptide) category > GLV/RGF/CLEL-peptide activity

Genes assigned to this bin (7):
- Soltu.DM.03G026240
- Soltu.DM.04G026080
- Soltu.DM.04G027950
- Soltu.DM.07G027700
- Soltu.DM.09G018420
- Soltu.DM.09G028420
- Soltu.DM.12G007420
